Organism: Homo sapiens

Predicted complexes listed under this subunit:
1. TXNDC9, PDCL, [this subunit] [hu.MAP]
2. TXNDC9, PDCD5, HGH1, [this subunit] [hu.MAP]
3. ACTBL2, PDCL2, LRRC20, [this subunit] [hu.MAP2]
4. PDCL2, ACTRT1, ACTRT3, [this subunit] [hu.MAP3]
5. TXNDC9, PDCD5, HGH1, [this subunit], SEC31B [hu.MAP]
6. PDCD5, FBXW4, PDCL2, ACTRT1, ACTRT3, [this subunit] [hu.MAP3]
7. WDR86, PDCL2, ACTRT1, ACTRT3, [this subunit], TUBD1 [hu.MAP3]

Subunit: PDCL3